# Mismatch repair - Pseudomonas bubulae
KEGG pathway pbub03430
Organism: Pseudomonas bubulae (Prokaryotes > Bacteria > other Gammaproteobacteria > Pseudomonas)
Genes are placed on KEGG's reference pathway by orthology. The organism may not use every step.
Only part of this genome's gene assignments is listed here.
Class: Genetic Information Processing > Replication and repair

## Genes
* sbcB (V6B39_20795): exodeoxyribonuclease I [K01141; EC 3.1.11.1]
* ligA (V6B39_12230): DNA ligase (NAD+) [K01972; EC 6.5.1.2]
* dnaE (V6B39_21865): DNA polymerase III subunit alpha [K02337; EC 2.7.7.7]
* dnaN (V6B39_03985): DNA polymerase III subunit beta [K02338; EC 2.7.7.7]
* holA (V6B39_07060): DNA polymerase III subunit delta [K02340; EC 2.7.7.7]
* V6B39_07455: 3'-5' exonuclease [K02342; EC 2.7.7.7]
* dnaQ (V6B39_20215): DNA polymerase III subunit epsilon [K02342; EC 2.7.7.7]
* dnaX (V6B39_12240): DNA polymerase III subunit gamma/tau [K02343; EC 2.7.7.7]
* mutS (V6B39_09570): DNA mismatch repair protein MutS [K03555]
* mutL (V6B39_01700): DNA mismatch repair protein MutL [K03572]
* xseA (V6B39_08870): exodeoxyribonuclease VII large subunit [K03601; EC 3.1.11.6]
* V6B39_06795: exodeoxyribonuclease VII small subunit [K03602; EC 3.1.11.6]
* V6B39_07250: ATP-dependent helicase [K03657; EC 5.6.2.4]
* recJ (V6B39_22205): single-stranded-DNA-specific exonuclease [K07462; EC 3.1.-.-]
